Organism: Cudoniella acicularis. Proteins placed by automatic annotation (unreviewed entries).

Member: very-long-chain (3R)-3-hydroxyacyl-CoA dehydratase (EC 4.2.1.134). Genes: G7Y89_g6299 (A0A8H4RM72)
  a very-long-chain (3R)-3-hydroxyacyl-CoA = a very-long-chain (2E)-enoyl-CoA + H2O [RHEA:45812]

Pathway: fatty acid biosynthesis (lipid metabolism) in Cudoniella acicularis.
